A KEGG organism pathway
Organism: Sedimentisphaera cyanobacteriorum L21-RPul-D3 (Prokaryotes > Bacteria > Planctomycetota > Sedimentisphaera)
The steps and any description are KEGG's general ones. This genome's genes are matched to them by orthology.

Reactions:
  Phenylacetic acid => Phenylacetyl-CoA. ATP + Phenylacetic acid + CoA <=> AMP + Diphosphate + Phenylacetyl-CoA (R02539, EC 6.2.1.30). Catalysed by phenylacetate-CoA ligase: L21SP3_01119.
  Phenylacetyl-CoA => Phenylacetic acid. Phenylacetyl-CoA + H2O <=> Phenylacetic acid + CoA (R09840, EC 3.1.2.-). Catalysed by acyl-CoA thioesterase: paaI (L21SP3_01628).
  Phenylpyruvate <=> L-Phenylalanine. L-Phenylalanine + 2-Oxoglutarate <=> Phenylpyruvate + L-Glutamate (R00694, EC 2.6.1.1, 2.6.1.9). Catalysed by aspartate aminotransferase: aspC (L21SP3_00258), L21SP3_01267; histidinol-phosphate aminotransferase: hisC (L21SP3_00196).
  D-Phenylalanine <=> Phenylpyruvate. D-Phenylalanine + 2-Oxoglutarate <=> Phenylpyruvate + D-Glutamate (R01582, EC 2.6.1.21). Catalysed by D-alanine transaminase: dat (L21SP3_01038).

Name of this pathway: Phenylalanine metabolism - Sedimentisphaera cyanobacteriorum L21-RPul-D3
KEGG pathway pbu00360
Class: Metabolism > Amino acid metabolism
